Biotin metabolism in Clostridium polysaccharolyticum DSM 1801
Subsystem of AGORA2 Clostridium polysaccharolyticum DSM 1801, a genome-scale metabolic model of Clostridium polysaccharolyticum DSM 1801, version 2.01. It holds 3 reactions and 5 genes.

1. adenosylmethionine-8-amino-7-oxononanoate transaminase, EC 2.6.1.62
   8-Amino-7-oxononanoate + S-Adenosyl-L-methionine <=> S-Adenosyl-4-methylthio-2-oxobutanoate + 7,8-Diaminononanoate  (cytosol)
   Genes: BMY85_RS06370 or BMY85_RS10970

2. biotin-carboxyl-carrier-protein:carbon-dioxide ligase (ADP-forming)
   Holocarboxylase (biotin covalent bound to Lys residue of apoC) + ATP + Bicarbonate => ADP + Carboxybiotin-carboxyl-carrier protein + H+ + phosphate  (cytosol)
   Genes: (BMY85_RS02455 or BMY85_RS13890) and unknown genes

3. Biotin synthase, EC 2.8.1.6
   S-Adenosyl-L-methionine + Dethiobiotin + Sulfur => Biotin + 5-Deoxyadenosine + H+ + L-methionine  (cytosol)
   Genes: BMY85_RS06010

Genes: BMY85_RS06370, BMY85_RS10970, BMY85_RS02455, BMY85_RS13890, BMY85_RS06010